N(7)-methylguanine-tRNA biosynthesis in Streptomyces angustmyceticus

Class: tRNA modification. Proteins placed by automatic annotation (unreviewed entries).

Member: tRNA (guanine(46)-N(7))-methyltransferase (EC 2.1.1.33). Genes: trmB (San01_43730, A0A5J4LJY8)
  guanosine(46) in tRNA + S-adenosyl-L-methionine = N(7)-methylguanosine(46) in tRNA + S-adenosyl-L-homocysteine [RHEA:42708]
